Murein Biosynthesis in Nocardiopsis sinuspersici UTMC102
Subsystem of EMBL GEMs Nocardiopsis sinuspersici UTMC102, a genome-scale metabolic model of Nocardiopsis sinuspersici UTMC102. It holds 10 reactions and 4 genes.
The model file names no subsystems; reactions are grouped by the subsystem or pathway that their identifiers have in BiGG, VMH, KEGG or MetaCyc, so a group may be only a fragment of its pathway.

- H2O + Two linked disacharide pentapeptide and tripeptide murein units (uncrosslinked, middle of chain) => D-Alanine + Two linked disacharide tetrapeptide and tripeptide murein units (uncrosslinked, middle of chain) in the periplasm. Murein D,D-carboxypeptidase (murein5p3p) (periplasm) (EC 3.4.16.4), encoded by WP_077693746.1.
- 2 Undecaprenyl-diphospho-N-acetylmuramoyl-(N-acetylglucosamine)-L-ala-D-glu-meso-2,6-diaminopimeloyl-D-ala-D-ala [cytosol] => 2 H+ [cytosol] + 2 Undecaprenyl diphosphate [cytosol] + Two linked disacharide pentapeptide murein units (uncrosslinked, middle of chain) [periplasm]. Murein polymerizing transglycosylase, encoded by WP_077688983.1 or WP_077689503.1.
- Two linked disacharide pentapeptide murein units (uncrosslinked, middle of chain) => D-Alanine + Two disacharide linked murein units, pentapeptide crosslinked tetrapeptide (A2pm->D-ala) (middle of chain) in the periplasm. Murein crosslinking transpeptidase 1A:(A2pm->D-ala) (periplasm), encoded by WP_077691445.1.
- H2O + Two disacharide linked murein units, pentapeptide crosslinked tetrapeptide (A2pm->D-ala) (middle of chain) => D-Alanine + Two disacharide linked murein units, tetrapeptide corsslinked tetrapeptide (A2pm->D-ala) (middle of chain) in the periplasm. Murein D,D-carboxypeptidase (murein5px4p) (periplasm) (EC 3.4.16.4), encoded by WP_077693746.1.
- Two linked disacharide pentapeptide murein units (uncrosslinked, middle of chain) => D-Alanyl-D-alanine + Two disacharide linked murein units, pentapeptide corsslinked tripeptide (A2pm->A2pm) (middle of chain) in the periplasm. Murein crosslinking transpeptidase 1B:(A2pm->A2pm) (periplasm), encoded by WP_077691445.1.
- H2O + Two linked disacharide pentapeptide murein units (uncrosslinked, middle of chain) => D-Alanine + Two linked disacharide pentapeptide and tetrapeptide murein units (uncrosslinked, middle of chain) in the periplasm. Murein D,D-carboxypeptidase (murein5p5p) (periplasm) (EC 3.4.16.4), encoded by WP_077693746.1.
- H2O + Two linked disacharide pentapeptide and tetrapeptide murein units (uncrosslinked, middle of chain) => D-Alanine + Two linked disacharide tetrapeptide murein units (uncrosslinked, middle of chain) in the periplasm. Murein D,D-carboxypeptidase (murein5p4p) (periplasm) (EC 3.4.16.4), encoded by WP_077693746.1.
- Undecaprenyl-diphospho-N-acetylmuramoyl-(N-acetylglucosamine)-L-ala-D-glu-meso-2,6-diaminopimeloyl-D-ala-D-ala [cytosol] + Two linked disacharide pentapeptide murein units (uncrosslinked, middle of chain) [periplasm] => H+ [cytosol] + Undecaprenyl diphosphate [cytosol] + Three linked disacharide pentapeptide murein units (uncrosslinked, middle of chain) [periplasm]. Murein polymerizing transglycosylase 2 (three linked units), no gene assigned.
- Three linked disacharide pentapeptide murein units (uncrosslinked, middle of chain) => 2 D-Alanine + Three disacharide linked murein units (pentapeptide crosslinked tetrapeptide (A2pm->D-ala) tetrapeptide corsslinked tetrapeptide (A2pm->D-ala)) (middle of chain) in the periplasm. Murein crosslinking transpeptidase 1A:(A2pm->D-ala) (periplasm), encoded by WP_077691445.1.
- H2O + Three disacharide linked murein units (pentapeptide crosslinked tetrapeptide (A2pm->D-ala) tetrapeptide corsslinked tetrapeptide (A2pm->D-ala)) (middle of chain) => D-Alanine + Three disacharide linked murein units (tetrapeptide crosslinked tetrapeptide (A2pm->D-ala) & tetrapeptide corsslinked tetrapeptide (A2pm->D-ala)) (middle of chain) in the periplasm. Murein D,D-carboxypeptidase (murein5px4px4p) (periplasm) (EC 3.4.16.4), encoded by WP_077693746.1.

Genes: WP_077691445.1, WP_077693746.1, WP_077688983.1, WP_077689503.1